Organism: Anaerorhabdus furcosa. Proteins placed by automatic annotation (unreviewed entries).

Sub-pathway: 2-oxobutanoate from L-threonine
Step 1 of 1: threonine ammonia-lyase (EC 4.3.1.19). Genes: SAMN02745191_1220 (A0A1T4MEI3)
  L-threonine = 2-oxobutanoate + NH4(+) [RHEA:22108]

Pathway: L-isoleucine biosynthesis (amino-acid biosynthesis) in Anaerorhabdus furcosa.
